Pantothenate and CoA biosynthesis - Streptomyces pluripotens
KEGG pathway splu00770
Organism: Streptomyces pluripotens (Prokaryotes > Bacteria > Actinomycetota > Streptomyces)
The steps and any description are KEGG's general ones. This genome's genes are matched to them by orthology.
Class: Metabolism > Metabolism of cofactors and vitamins

Pantothenate biosynthesis, valine/L-aspartate => pantothenate (module M00119, complete in this genome)
(1) L-Valine <=> 3-Methyl-2-oxobutanoic acid. L-Valine + 2-Oxoglutarate <=> 3-Methyl-2-oxobutanoic acid + L-Glutamate (R01214, EC 2.6.1.42). Catalysed by branched-chain amino acid aminotransferase: LK06_023940, LK06_004510.
(2) 3-Methyl-2-oxobutanoic acid => 2-Dehydropantoate. 5,10-Methylenetetrahydrofolate + 3-Methyl-2-oxobutanoic acid + H2O <=> Tetrahydrofolate + 2-Dehydropantoate (R01226, EC 2.1.2.11). Catalysed by 3-methyl-2-oxobutanoate hydroxymethyltransferase: LK06_008215.
(3) 2-Dehydropantoate <=> (R)-Pantoate. (R)-Pantoate + NADP+ <=> 2-Dehydropantoate + NADPH + H+ (R02472, EC 1.1.1.169). Catalysed by 2-dehydropantoate 2-reductase: LK06_008685.
(4) New starting compound: L-Aspartate => beta-Alanine. L-Aspartate <=> beta-Alanine + CO2 (R00489, EC 4.1.1.11). Catalysed by aspartate 1-decarboxylase: LK06_001795.
(5) (R)-Pantoate + beta-Alanine => Pantothenate. ATP + (R)-Pantoate + beta-Alanine <=> AMP + Diphosphate + Pantothenate (R02473, EC 6.3.2.1). Catalysed by pantoate--beta-alanine ligase: LK06_013665.

Coenzyme A biosynthesis, pantothenate => CoA (module M00120, complete in this genome)
(1) Pantothenate => D-4'-Phosphopantothenate. ATP + Pantothenate <=> ADP + D-4'-Phosphopantothenate (R03018, EC 2.7.1.33). Catalysed by type I pantothenate kinase: LK06_012110; type III pantothenate kinase: LK06_013650.
(2) D-4'-Phosphopantothenate => (R)-4'-Phosphopantothenoyl-L-cysteine. CTP + D-4'-Phosphopantothenate + L-Cysteine <=> CMP + Diphosphate + (R)-4'-Phosphopantothenoyl-L-cysteine (R04231, EC 6.3.2.5). Catalysed by phosphopantothenoylcysteine decarboxylase / phosphopantothenate---cysteine ligase: LK06_004085.
(3) (R)-4'-Phosphopantothenoyl-L-cysteine => Pantetheine 4'-phosphate. (R)-4'-Phosphopantothenoyl-L-cysteine <=> Pantetheine 4'-phosphate + CO2 (R03269, EC 4.1.1.36). Catalysed by phosphopantothenoylcysteine decarboxylase / phosphopantothenate---cysteine ligase: LK06_004085.
(4) Pantetheine 4'-phosphate <=> Dephospho-CoA. ATP + Pantetheine 4'-phosphate <=> Diphosphate + Dephospho-CoA (R03035, EC 2.7.7.3). Catalysed by pantetheine-phosphate adenylyltransferase: LK06_024190.
(5) Dephospho-CoA => CoA. ATP + Dephospho-CoA <=> ADP + CoA (R00130, EC 2.7.1.24). Catalysed by dephospho-CoA kinase: LK06_006825.

Further reactions
3-Aminopropanal => beta-Alanine. 3-Aminopropanal + NAD+ + H2O <=> beta-Alanine + NADH + H+ (R00904, EC 1.2.1.3). Catalysed by aldehyde dehydrogenase (NAD+): LK06_013825, LK06_005360, LK06_020725, LK06_008545.
CoA + Apo-[acyl-carrier protein] => Acyl-carrier protein + Adenosine 3',5'-bisphosphate. CoA + Apo-[acyl-carrier protein] <=> Adenosine 3',5'-bisphosphate + Acyl-carrier protein (R01625, EC 2.7.8.7, 2.7.8.-). Catalysed by holo-[acyl-carrier protein] synthase: LK06_019975; 4'-phosphopantetheinyl transferase: LK06_031540.
Pyruvate => (S)-2-Acetolactate. (S)-2-Acetolactate + CO2 <=> 2 Pyruvate (R00226, EC 2.2.1.6). Catalysed by acetolactate synthase I/II/III large subunit: LK06_023875, LK06_010650; acetolactate synthase I/III small subunit: LK06_023880.
(S)-2-Acetolactate => (R)-2,3-Dihydroxy-3-methylbutanoate. (R)-2,3-Dihydroxy-3-methylbutanoate + NADP+ <=> (S)-2-Acetolactate + NADPH + H+ (R04439, EC 1.1.1.86). Catalysed by ketol-acid reductoisomerase: LK06_023885.
(R)-2,3-Dihydroxy-3-methylbutanoate => 3-Methyl-2-oxobutanoic acid. (R)-2,3-Dihydroxy-3-methylbutanoate <=> 3-Methyl-2-oxobutanoic acid + H2O (R04441, EC 4.2.1.9). Catalysed by dihydroxy-acid dehydratase: LK06_013520.
5,6-Dihydrouracil => 3-Ureidopropionate. 5,6-Dihydrouracil + H2O <=> 3-Ureidopropionate (R02269, EC 3.5.2.2). Catalysed by dihydropyrimidinase: LK06_027730.
3-Ureidopropionate => beta-Alanine. 3-Ureidopropionate + H2O <=> beta-Alanine + CO2 + Ammonia (R00905, EC 3.5.1.6). Catalysed by beta-ureidopropionase: LK06_027710, LK06_027725; beta-ureidopropionase / N-carbamoyl-L-amino-acid hydrolase: LK06_012055.
Pantetheine => Pantetheine 4'-phosphate. ATP + Pantetheine <=> ADP + Pantetheine 4'-phosphate (R02971, EC 2.7.1.33). Catalysed by type I pantothenate kinase: LK06_012110; type III pantothenate kinase: LK06_013650.
N-((R)-Pantothenoyl)-L-cysteine => (R)-4'-Phosphopantothenoyl-L-cysteine. ATP + N-((R)-Pantothenoyl)-L-cysteine <=> ADP + (R)-4'-Phosphopantothenoyl-L-cysteine (R04391, EC 2.7.1.33). Catalysed by type I pantothenate kinase: LK06_012110; type III pantothenate kinase: LK06_013650.

Modules complete in this genome
Valine/isoleucine biosynthesis, pyruvate => valine / 2-oxobutanoate => isoleucine (M00019)
Pantothenate biosynthesis, valine/L-aspartate => pantothenate (M00119)
Coenzyme A biosynthesis, pantothenate => CoA (M00120)
